Organism: Brucella thiophenivorans. Proteins placed by automatic annotation (unreviewed entries).

Other members. Genes: acpXL (CEV31_2250, A0A256FVX6), acpP (CEV31_1725, A0A256FZQ9)

Pathway: KDO(2)-lipid A biosynthesis (glycolipid biosynthesis) in Brucella thiophenivorans.
